Organism: Panicum hallii
Source: MapMan bin assignment (PLAZA 5.0)

Subunit A (1):
Pahal.3G030700

Subunit B (1):
Pahal.7G189600

Subunit C (1):
Pahal.1G050300

MapMan bin: Cell cycle organisation > DNA replication > maturation > ribonuclease H2 complex
Identifier: 13.2.4.1
Parent bin: Cell cycle organisation > DNA replication > maturation
Child terms with annotated genes: Cell cycle organisation > DNA replication > maturation > ribonuclease H2 complex > subunit A (1); Cell cycle organisation > DNA replication > maturation > ribonuclease H2 complex > subunit B (1); Cell cycle organisation > DNA replication > maturation > ribonuclease H2 complex > subunit C (1)
